Pathway: Terpenoid backbone biosynthesis - Variovorax sp. PMC12
KEGG pathway vam00900
Organism: Variovorax sp. PMC12 (Prokaryotes > Bacteria > Betaproteobacteria > Variovorax)
The steps and any description are KEGG's general ones. This genome's genes are matched to them by orthology.
Class: Metabolism > Metabolism of terpenoids and polyketides

[C5 isoprenoid biosynthesis, non-mevalonate pathway (module M00096, partly present)]
Step 1: D-Glyceraldehyde 3-phosphate + Pyruvate <=> 1-Deoxy-D-xylulose 5-phosphate. Pyruvate + D-Glyceraldehyde 3-phosphate <=> 1-Deoxy-D-xylulose 5-phosphate + CO2 (R05636, EC 2.2.1.7). Catalysed by 1-deoxy-D-xylulose-5-phosphate synthase: C4F17_10585.
Step 2: 1-Deoxy-D-xylulose 5-phosphate => 2-C-Methyl-D-erythritol 4-phosphate. 2-C-Methyl-D-erythritol 4-phosphate + NADP+ <=> 1-Deoxy-D-xylulose 5-phosphate + NADPH + H+ (R05688, EC 1.1.1.267). Catalysed by 1-deoxy-D-xylulose-5-phosphate reductoisomerase: C4F17_06585.
Step 3: 2-C-Methyl-D-erythritol 4-phosphate => 4-(Cytidine 5'-diphospho)-2-C-methyl-D-erythritol. 2-C-Methyl-D-erythritol 4-phosphate + CTP <=> 4-(Cytidine 5'-diphospho)-2-C-methyl-D-erythritol + Diphosphate (R05633, EC 2.7.7.60). Catalysed by 2-C-methyl-D-erythritol 4-phosphate cytidylyltransferase: C4F17_06720.
Step 4: 4-(Cytidine 5'-diphospho)-2-C-methyl-D-erythritol => 2-Phospho-4-(cytidine 5'-diphospho)-2-C-methyl-D-erythritol. 4-(Cytidine 5'-diphospho)-2-C-methyl-D-erythritol + ATP <=> 2-Phospho-4-(cytidine 5'-diphospho)-2-C-methyl-D-erythritol + ADP (R05634, EC 2.7.1.148). Catalysed by 4-diphosphocytidyl-2-C-methyl-D-erythritol kinase: C4F17_24015.
Step 5: 2-Phospho-4-(cytidine 5'-diphospho)-2-C-methyl-D-erythritol => 2-C-Methyl-D-erythritol 2,4-cyclodiphosphate. 2-Phospho-4-(cytidine 5'-diphospho)-2-C-methyl-D-erythritol <=> 2-C-Methyl-D-erythritol 2,4-cyclodiphosphate + CMP (R05637, EC 4.6.1.12). Catalysed by 2-C-methyl-D-erythritol 2,4-cyclodiphosphate synthase: C4F17_06715.
Step 6: 2-C-Methyl-D-erythritol 2,4-cyclodiphosphate => 1-Hydroxy-2-methyl-2-butenyl 4-diphosphate. 2-C-Methyl-D-erythritol 2,4-cyclodiphosphate + 2 Reduced ferredoxin <=> 1-Hydroxy-2-methyl-2-butenyl 4-diphosphate + H2O + 2 Oxidized ferredoxin (R08689, EC 1.17.7.1). Catalysed by (E)-4-hydroxy-3-methylbut-2-enyl-diphosphate synthase: ispG (C4F17_03045). Alternatively: 1-Hydroxy-2-methyl-2-butenyl 4-diphosphate + H2O + Oxidized flavodoxin <=> 2-C-Methyl-D-erythritol 2,4-cyclodiphosphate + Reduced flavodoxin (R10859, EC 1.17.7.3). Catalysed by (E)-4-hydroxy-3-methylbut-2-enyl-diphosphate synthase: ispG.
Step 7: 1-Hydroxy-2-methyl-2-butenyl 4-diphosphate => Isopentenyl diphosphate. 1-Hydroxy-2-methyl-2-butenyl 4-diphosphate + 2 Reduced ferredoxin + 2 H+ <=> Isopentenyl diphosphate + 2 Oxidized ferredoxin + H2O (R05884, EC 1.17.7.4). Catalysed by 4-hydroxy-3-methylbut-2-en-1-yl diphosphate reductase: C4F17_25540.
Step 8: Isopentenyl diphosphate <=> Dimethylallyl diphosphate. Reaction R01123. No gene is listed for this step.

[C10-C20 isoprenoid biosynthesis, bacteria (module M00364, partly present)]
Step 1: Dimethylallyl diphosphate + Isopentenyl diphosphate => Geranyl diphosphate. Dimethylallyl diphosphate + Isopentenyl diphosphate <=> Diphosphate + Geranyl diphosphate (R01658, EC 2.5.1.1). Catalysed by farnesyl diphosphate synthase: C4F17_10590.
Step 2: Geranyl diphosphate + Isopentenyl diphosphate => trans,trans-Farnesyl diphosphate. Geranyl diphosphate + Isopentenyl diphosphate <=> Diphosphate + trans,trans-Farnesyl diphosphate (R02003, EC 2.5.1.10). Catalysed by farnesyl diphosphate synthase: C4F17_10590.
Step 3: trans,trans-Farnesyl diphosphate + Isopentenyl diphosphate => Geranylgeranyl diphosphate. Reaction R02061. No gene is listed for this step.

[Further reactions]
Acetyl-CoA <=> Acetoacetyl-CoA. 2 Acetyl-CoA <=> CoA + Acetoacetyl-CoA (R00238, EC 2.3.1.9). Catalysed by acetyl-CoA C-acetyltransferase: C4F17_00650, C4F17_02295, C4F17_14130, C4F17_22400, C4F17_30720, C4F17_30855, C4F17_31685.
1-Hydroxy-2-methyl-2-butenyl 4-diphosphate => Dimethylallyl diphosphate. Dimethylallyl diphosphate + 2 Oxidized ferredoxin + H2O <=> 1-Hydroxy-2-methyl-2-butenyl 4-diphosphate + 2 Reduced ferredoxin + 2 H+ (R08210, EC 1.17.7.4). Catalysed by 4-hydroxy-3-methylbut-2-en-1-yl diphosphate reductase: C4F17_25540.
trans,trans-Farnesyl diphosphate => di-trans,poly-cis-Undecaprenyl diphosphate. trans,trans-Farnesyl diphosphate + 8 Isopentenyl diphosphate <=> di-trans,poly-cis-Undecaprenyl diphosphate + 8 Diphosphate (R06447, EC 2.5.1.31). Catalysed by undecaprenyl diphosphate synthase: uppS (C4F17_06595).
trans,trans-Farnesyl diphosphate => all-trans-Octaprenyl diphosphate. trans,trans-Farnesyl diphosphate + 5 Isopentenyl diphosphate <=> all-trans-Octaprenyl diphosphate + 5 Diphosphate (R09248, EC 2.5.1.90). Catalysed by octaprenyl-diphosphate synthase: C4F17_24800.
S-Farnesyl protein => Protein C-terminal S-farnesyl-L-cysteine. S-Farnesyl protein + H2O <=> Protein C-terminal S-farnesyl-L-cysteine + Peptide (R09845, EC 3.4.24.84). Catalysed by STE24 endopeptidase: C4F17_10980.
